Sec pathway in Aquirhabdus parva HYN0046

Genome GCF_003351745.1 (Gammaproteobacteria); 8 of 9 orthologous groups present.

- SecA, Preprotein translocase subunit SecA (COG0653): HYN46_RS05665 (WP_114898478.1, 917 aa)
- SecB, Preprotein translocase subunit SecB (COG1952): HYN46_RS02550 (WP_114897965.1, 164 aa)
- SecE, Preprotein translocase subunit SecE (COG0690): HYN46_RS11265 (WP_114899481.1, 158 aa)
- SecG, Protein translocase subunit SecG (COG1314): HYN46_RS16745 (WP_114900446.1, 112 aa)
- SecY, Preprotein translocase subunit SecY (COG0201): HYN46_RS10435 (WP_114900716.1, 435 aa)
- Srp, Signal recognition particle GTPase Srp/Ffh (COG0541): HYN46_RS10050 (WP_114899261.1, 477 aa)
- FtsY, Signal recognition particle GTPase FtsY (COG0552): HYN46_RS04520 (WP_228254887.1, 385 aa)
- YidC, Membrane protein insertase Oxa1/YidC/SpoIIIJ (COG0706): HYN46_RS09000 (WP_114899073.1, 215 aa), HYN46_RS16590 (WP_114900418.1, 571 aa)
Not found in this genome: Oxa1 (COG1422)
